Biotin biosynthesis in Wohlfahrtiimonas chitiniclastica SH04

Class: Cofactor biosynthesis. Proteins placed by automatic annotation (unreviewed entries).

Sub-pathway: 7,8-diaminononanoate from 8-amino-7-oxononanoate (SAM route)
Step 1 of 1: adenosylmethionine--8-amino-7-oxononanoate transaminase (EC 2.6.1.62). Genes: bioA (F387_01390, L8XZ58)
  (8S)-8-amino-7-oxononanoate + S-adenosyl-L-methionine = S-adenosyl-4-methylsulfanyl-2-oxobutanoate + (7R,8S)-7,8-diammoniononanoate [RHEA:16861]

Sub-pathway: biotin from 7,8-diaminononanoate
Step 1 of 2: dethiobiotin synthase (EC 6.3.3.3). Genes: bioD (F387_01389, L8XXW2)
  (7R,8S)-7,8-diammoniononanoate + CO2 + ATP = (4R,5S)-dethiobiotin + ADP + phosphate + 3 H(+) [RHEA:15805]
Step 2 of 2: biotin synthase (EC 2.8.1.6). Genes: bioB (F387_01278, L8XUR9)
  (4R,5S)-dethiobiotin + (sulfur carrier)-SH + 2 reduced [2Fe-2S]-[ferredoxin] + 2 S-adenosyl-L-methionine = (sulfur carrier)-H + biotin + 2 5'-deoxyadenosine + 2 L-methionine + 2 oxidized [2Fe-2S]-[ferredoxin] [RHEA:22060]

Not placed at a step:
Member: malonyl-[acyl-carrier protein] O-methyltransferase (EC 2.1.1.197). Genes: bioC (F387_00270, L8XY84)
  malonyl-[ACP] + S-adenosyl-L-methionine = malonyl-[ACP] methyl ester + S-adenosyl-L-homocysteine [RHEA:17105]
